Organism: Mus musculus
Source: Rat Genome Database disease ontology annotations
Evidence codes: ISO sequence orthology

Genes annotated directly (1):
- Ndufaf6 (NADH:ubiquinone oxidoreductase complex assembly factor 6): ISO from OMIM; ISO from ClinVar PMID:25741868

Disease: Fanconi renotubular syndrome 5
A Fanconi syndrome that is characterized by proximal renotubular dysfunction from birth, followed by progressive kidney disease and pulmonary fibrosis and that has material basis in homozygous mutation in the NDUFAF6 gene on chromosome 8q22.
Identifier: DOID:0080761
Synonyms: Acadian-variant Fanconi syndrome; FRTS5
Parent terms: is a autosomal recessive disease; is a Fanconi syndrome
